A KEGG organism pathway
Organism: Streptococcus iniae ISNO (Prokaryotes > Bacteria > Bacilli > Streptococcus)
Projected from a reference pathway through KEGG orthologs, so not all of it need apply to this organism.

Reactions:
  7-Methyl-3-oxo-6-octenoyl-CoA => 5-Methylhex-4-enoyl-CoA. 7-Methyl-3-oxo-6-octenoyl-CoA + CoA <=> 5-Methylhex-4-enoyl-CoA + Acetyl-CoA (R08091, EC 2.3.1.16). Catalysed by acetyl-CoA acyltransferase: DW64_03385.
  5-Methyl-3-oxo-4-hexenoyl-CoA => 3-Methylcrotonyl-CoA. 5-Methyl-3-oxo-4-hexenoyl-CoA + CoA <=> 3-Methylcrotonyl-CoA + Acetyl-CoA (R08095, EC 2.3.1.16). Catalysed by acetyl-CoA acyltransferase: DW64_03385.

Name of this pathway: Pinene, camphor and geraniol degradation - Streptococcus iniae ISNO
KEGG pathway sio00907
Class: Metabolism > Metabolism of terpenoids and polyketides
